One subsystem of Gut microbiome atlas model msp_0746, a genome-scale metabolic model of unclassified Prevotella (metagenomic species pangenome msp_0746): 4 reactions.
The model file names no subsystems; reactions are grouped by the subsystem or pathway that their identifiers have in BiGG, VMH, KEGG or MetaCyc, so a group may be only a fragment of its pathway.

reaction | equation | compartment | EC | gene rule | PMID
L-Glutamate racemase | L-Glutamate <-> D-Glutamate | cytosol | 5.1.1.3 | - | -
UDP-N-acetylmuramoyl-L-alanine:D-glutamate ligase(ADP-forming) | ATP + D-Glutamate + UDP-N-acetylmuramoyl-L-alanine -> ADP + Phosphate + H+ + UDP-N-acetylmuramoyl-L-alanyl-D-glutamate | cytosol | 6.3.2.9 | - | -
D-Glutamine amidohydrolase | H2O + D-Glutamine -> NH3 + D-Glutamate | cytosol | 3.5.1.2, 3.5.1.35, 3.5.1.38 | - | -
UDP-N-acetylmuramate:L-alanine ligase (ADP-forming) | ATP + L-Alanine + UDP-MurNAc -> ADP + Phosphate + H+ + UDP-N-acetylmuramoyl-L-alanine | cytosol | 6.3.2.8 | - | -

Subsystem: D-Glutamine and D-glutamate metabolism